Amino Acid Metabolism in Caenibacillus caldisaponilyticus B157
Subsystem of EMBL GEMs Caenibacillus caldisaponilyticus B157, a genome-scale metabolic model of Caenibacillus caldisaponilyticus B157. It holds 5 reactions and 4 genes.
The model file names no subsystems; reactions are grouped by the subsystem or pathway that their identifiers have in BiGG, VMH, KEGG or MetaCyc, so a group may be only a fragment of its pathway.

reaction | equation | compartment | EC | gene rule | PMID
L-alanine dehydrogenase | L-Alanine + H2O + NAD+ → H+ + NADH + Ammonium + Pyruvate | cytosol | 1.4.1.1 | WP_077615541.1 | -
Phenylacetate-CoA ligase (hydroxyphenylacetate) | ATP + CoA + 4-Hydroxyphenylacetate → AMP + Diphosphate + 4 Hydroxyphenylacetyl CoA C29H42N7O18P3S | cytosol | 6.2.1.- | WP_077615769.1 | -
Phenylacetate-CoA ligase (indoleacetate) | ATP + CoA + Indole 3 acetate → AMP + Diphosphate + S-2-(indol-3-yl)acetyl-CoA | cytosol | - | WP_077615769.1 | -
Pyridoxal-5-phosphate synthase | Glyceraldehyde 3-phosphate + L-Glutamine + Alpha-D-Ribose 5-phosphate → L-Glutamate + H+ + 3 H2O + Phosphate + Pyridoxal 5'-phosphate | cytosol | - | - | -
Ornithine transacetylase | N2-Acetyl-L-ornithine + L-Glutamate ⇌ N-Acetyl-L-glutamate + Ornithine | cytosol | 2.3.1.35 | WP_077615436.1 or WP_077616078.1 | -

Genes: WP_077615541.1, WP_077615436.1, WP_077616078.1, WP_077615769.1